Quorum sensing - Clostridium thermosuccinogenes
KEGG pathway cthd02024
Organism: Clostridium thermosuccinogenes (Prokaryotes > Bacteria > Clostridia > Clostridium)
The steps and any description are KEGG's general ones. This genome's genes are matched to them by orthology.
Class: Cellular Processes > Cellular community - prokaryotes

[Interactions and regulation (reference wiring, genes placed by orthology)]
- Oxygen activates CDO33_12510 [ciaH].
- CDO33_17205 [nisK] activates CDO33_17210 [nisR] by phosphorylation.
- CDO33_17210 [nisR] induces expression of CDO33_17205 [nisK], CDO33_17210 [nisR], CDO33_17225 [nisF], CDO33_17220 [nisE] and CDO33_17215 [nisG].

[Genes]
- CDO33_08970: RNA chaperone Hfq [K03666]
- trpE (CDO33_02240): anthranilate synthase component I [K01657; EC 4.1.3.27]
- CDO33_02245: aminodeoxychorismate/anthranilate synthase component II [K01658; EC 4.1.3.27]
- CDO33_11275: DNA-binding response regulator [K07667]
- CDO33_14820: ethanolamine utilization protein EutJ [K01999]
- CDO33_14815: branched-chain amino acid ABC transporter permease [K01997]
- CDO33_14810: branched-chain amino acid ABC transporter permease [K01998]
- CDO33_14805: ABC transporter ATP-binding protein [K01995]
- CDO33_14800: ABC transporter ATP-binding protein [K01996]
- CDO33_16245: AMP-dependent synthetase [K01897; EC 6.2.1.3]
- CDO33_14510: AMP-dependent synthetase [K01897; EC 6.2.1.3]
- CDO33_03845: AMP-dependent synthetase [K01897; EC 6.2.1.3]
- CDO33_03530: cAMP-binding protein [K10914]
- CDO33_05600: cyclic lactone autoinducer peptide [K07800]
- CDO33_05610: hypothetical protein [K07800]
- CDO33_19650: cyclic lactone autoinducer peptide [K07800]
- CDO33_13590: accessory regulator AgrB [K07813]
- CDO33_19865: accessory regulator AgrB [K07813]
- CDO33_12510: two-component sensor histidine kinase [K14982; EC 2.7.13.3]
- CDO33_00845: peptide ABC transporter substrate-binding protein [K15580]
- CDO33_00865: peptide ABC transporter permease [K15581]
- CDO33_00860: peptide ABC transporter permease [K15582]
- CDO33_00855: peptide ABC transporter ATP-binding protein [K15583]
- CDO33_00850: peptide ABC transporter ATP-binding protein [K10823]
- CDO33_02485: hypothetical protein [K02035]
- CDO33_07600: ABC transporter substrate-binding protein [K02035]
- CDO33_12035: hypothetical protein [K02035]
- CDO33_08705: hypothetical protein [K02035]
- CDO33_19485: hypothetical protein [K02035]
- CDO33_01845: ABC transporter substrate-binding protein [K02035]
- CDO33_02480: peptide ABC transporter permease [K02033]
- CDO33_12040: ABC transporter permease [K02033]
- CDO33_08700: peptide ABC transporter permease [K02033]
- CDO33_19490: peptide ABC transporter permease [K02033]
- CDO33_01850: peptide ABC transporter permease [K02033]
- CDO33_02475: hypothetical protein [K02034]
- CDO33_12045: peptide ABC transporter permease [K02034]
- CDO33_08695: hypothetical protein [K02034]
- CDO33_19495: peptide ABC transporter permease [K02034]
- CDO33_01855: peptide ABC transporter permease [K02034]
- CDO33_02470: dipeptide/oligopeptide/nickel ABC transporter ATP-binding protein [K02031]
- CDO33_12050: dipeptide/oligopeptide/nickel ABC transporter ATP-binding protein [K02031]
- CDO33_08690: dipeptide/oligopeptide/nickel ABC transporter ATP-binding protein [K02031]
- CDO33_19500: peptide ABC transporter ATP-binding protein [K02031]
- CDO33_01860: ABC transporter ATP-binding protein [K02031]
- CDO33_19805: preprotein translocase YidC [K03217]
- secE (CDO33_15590): preprotein translocase subunit SecE [K03073]
- secG (CDO33_15065): preprotein translocase subunit SecG [K03075]
- CDO33_17720: preprotein translocase subunit SecY [K03076]
- yajC (CDO33_07435): preprotein translocase subunit YajC [K03210]
- CDO33_16360: preprotein translocase subunit SecA [K03070; EC 7.4.2.8]
- CDO33_08485: signal recognition particle-docking protein FtsY [K03110]
- CDO33_08495: signal recognition particle protein [K03106; EC 3.6.5.4]
- spo0A (CDO33_06855): sporulation transcription factor Spo0A [K07699]
- spo0A (CDO33_10935): sporulation transcription factor Spo0A [K07699]
- CDO33_09560: phospholipase [K01114; EC 3.1.4.3]
- CDO33_17205: two-component sensor histidine kinase [K20487; EC 2.7.13.3]
- CDO33_17210: DNA-binding response regulator [K20488]
- CDO33_17225: lantibiotic ABC transporter ATP-binding protein [K20490]
- CDO33_17220: multidrug ABC transporter permease [K20491]
- CDO33_17215: lantibiotic ABC transporter [K20492]
